L-isoleucine biosynthesis in Nonlabens agnitus

Class: Amino-acid biosynthesis. Proteins placed by automatic annotation (unreviewed entries).

Sub-pathway: 2-oxobutanoate from L-threonine
Step 1 of 1: threonine ammonia-lyase (EC 4.3.1.19). Genes: ilvA (BST86_09825, A0A2S9WV55)
  L-threonine = 2-oxobutanoate + NH4(+) [RHEA:22108]

Sub-pathway: L-isoleucine from 2-oxobutanoate
Step 1 of 4: acetolactate synthase (EC 2.2.1.6). Genes: BST86_09835 (A0A2S9WV56), BST86_09840 (A0A2S9WV86)
  2 pyruvate + H(+) = (2S)-2-acetolactate + CO2 [RHEA:25249]
Step 2 of 4: ketol-acid reductoisomerase (NADP(+)) (EC 1.1.1.86); ketol-acid reductoisomerase [NAD(P)(+)] (EC 1.1.1.383). Genes: ilvC (BST86_09830, A0A2S9WVA6)
  (2R)-2,3-dihydroxy-3-methylbutanoate + NADP(+) = (2S)-2-acetolactate + NADPH + H(+) [RHEA:22068]
  (2R,3R)-2,3-dihydroxy-3-methylpentanoate + NADP(+) = (S)-2-ethyl-2-hydroxy-3-oxobutanoate + NADPH + H(+) [RHEA:13493]
Step 3 of 4: dihydroxy-acid dehydratase (EC 4.2.1.9). Genes: ilvD (BST86_09845, A0A2S9WV87)
  (2R)-2,3-dihydroxy-3-methylbutanoate = 3-methyl-2-oxobutanoate + H2O [RHEA:24809]
  (2R,3R)-2,3-dihydroxy-3-methylpentanoate = (S)-3-methyl-2-oxopentanoate + H2O [RHEA:27694]
Step 4 of 4: branched-chain-amino-acid transaminase (EC 2.6.1.42). Genes: BST86_06355 (A0A2S9WTE6)
  L-isoleucine + 2-oxoglutarate = (S)-3-methyl-2-oxopentanoate + L-glutamate [RHEA:24801]
  L-valine + 2-oxoglutarate = 3-methyl-2-oxobutanoate + L-glutamate [RHEA:24813]
  L-leucine + 2-oxoglutarate = 4-methyl-2-oxopentanoate + L-glutamate [RHEA:18321]
